Clusters of the STRING functional association network
Organism: Triticum urartu

Mixed, incl. Mo25-like, and Protein kinase, C-terminal: TRIUR3_13342, TRIUR3_23506, TRIUR3_13341, TRIUR3_10119, TRIUR3_30767, TRIUR3_06758
Abscisic acid-activated signaling pathway, and Peptidyl-threonine dephosphorylation: TRIUR3_30393, TRIUR3_18945, TRIUR3_27557, TRIUR3_20204, TRIUR3_29638, TRIUR3_18714, TRIUR3_23584, TRIUR3_06726, TRIUR3_14892, TRIUR3_11872, TRIUR3_16179, TRIUR3_12792, TRIUR3_11731, TRIUR3_18938, TRIUR3_04458, TRIUR3_15727, TRIUR3_33995, TRIUR3_23754, TRIUR3_13015, TRIUR3_31197, TRIUR3_30301, TRIUR3_01885, TRIUR3_30613, TRIUR3_26781, TRIUR3_21160, TRIUR3_09218, TRIUR3_24695, TRIUR3_03945, TRIUR3_33059, TRIUR3_27679, TRIUR3_12022, TRIUR3_29031, T1N589_TRIUA
Mixed, incl. Plant bZIP transcription factors, and Protein phosphatase 2C: TRIUR3_30393, TRIUR3_18945, TRIUR3_29638, TRIUR3_06726, TRIUR3_14892, TRIUR3_11872, TRIUR3_16179, TRIUR3_12792, TRIUR3_11731, TRIUR3_23754, TRIUR3_31197, TRIUR3_30301, TRIUR3_30613, TRIUR3_26781, TRIUR3_21160, TRIUR3_09218, TRIUR3_24695, TRIUR3_03945, TRIUR3_27679, TRIUR3_12022, T1N589_TRIUA
Mixed, incl. Plant bZIP transcription factors, and Protein phosphatase 2C: TRIUR3_30393, TRIUR3_29638, TRIUR3_06726, TRIUR3_14892, TRIUR3_11872, TRIUR3_12792, TRIUR3_23754, TRIUR3_31197, TRIUR3_30613, TRIUR3_26781, TRIUR3_27679, TRIUR3_12022
Mixed, incl. Plant bZIP transcription factors, and Protein phosphatase 2C: TRIUR3_30393, TRIUR3_29638, TRIUR3_06726, TRIUR3_11872, TRIUR3_31197, TRIUR3_30613, TRIUR3_26781
Mixed, incl. Cellular response to glucose starvation, and Peptidyl-threonine dephosphorylation: TRIUR3_18945, TRIUR3_16179, TRIUR3_11731, TRIUR3_30301, TRIUR3_21160, TRIUR3_09218, TRIUR3_24695, TRIUR3_03945
Abscisic acid binding, and Peptidyl-threonine dephosphorylation: TRIUR3_27557, TRIUR3_20204, TRIUR3_18714, TRIUR3_23584, TRIUR3_18938, TRIUR3_04458, TRIUR3_15727, TRIUR3_13015, TRIUR3_01885, TRIUR3_33059, TRIUR3_29031
Negative regulation of protein serine/threonine phosphatase activity, and Peptidyl-threonine dephosphorylation: TRIUR3_27557, TRIUR3_20204, TRIUR3_23584, TRIUR3_13015, TRIUR3_29031
Heat shock factor, and F-box protein, plant: TRIUR3_08980, TRIUR3_33705, TRIUR3_27052, TRIUR3_13406, TRIUR3_32081, T1M0E1_TRIUA
Phagophore assembly site, and Autophagy: TRIUR3_21468, TRIUR3_31220, TRIUR3_18384, TRIUR3_25175, TRIUR3_23201, TRIUR3_30478, TRIUR3_34274, TRIUR3_29189, TRIUR3_21730, TRIUR3_33684, TRIUR3_22817, TRIUR3_19436, TRIUR3_04812, TRIUR3_13556, TRIUR3_13844, TRIUR3_19622, TRIUR3_06843, TRIUR3_29278, TRIUR3_14258, TRIUR3_32298, TRIUR3_21993, TRIUR3_21843, TRIUR3_00436, TRIUR3_12231, TRIUR3_01066, TRIUR3_04442, TRIUR3_31264, TRIUR3_21842, TRIUR3_20303, TRIUR3_15505, TRIUR3_21400, TRIUR3_31830, TRIUR3_13558, TRIUR3_35383, TRIUR3_15928, TRIUR3_22368, TRIUR3_19602, TRIUR3_18112, TRIUR3_32385, TRIUR3_17804, TRIUR3_17432, T1M1S1_TRIUA, T1MC63_TRIUA, T1MHQ5_TRIUA, T1N9X3_TRIUA, T1NN03_TRIUA
Autophagy - other, and Kinase associated domain 1: TRIUR3_21468, TRIUR3_31220, TRIUR3_25175, TRIUR3_23201, TRIUR3_30478, TRIUR3_34274, TRIUR3_29189, TRIUR3_21730, TRIUR3_33684, TRIUR3_22817, TRIUR3_19436, TRIUR3_04812, TRIUR3_13556, TRIUR3_13844, TRIUR3_06843, TRIUR3_29278, TRIUR3_14258, TRIUR3_32298, TRIUR3_21993, TRIUR3_21843, TRIUR3_12231, TRIUR3_01066, TRIUR3_04442, TRIUR3_31264, TRIUR3_21842, TRIUR3_20303, TRIUR3_15505, TRIUR3_21400, TRIUR3_31830, TRIUR3_13558, TRIUR3_35383, TRIUR3_15928, TRIUR3_22368, TRIUR3_19602, TRIUR3_32385, TRIUR3_17804, TRIUR3_17432, T1MC63_TRIUA, T1MHQ5_TRIUA, T1N9X3_TRIUA, T1NN03_TRIUA
Autophagy - other, and Kinase associated domain 1: TRIUR3_21468, TRIUR3_31220, TRIUR3_25175, TRIUR3_23201, TRIUR3_30478, TRIUR3_34274, TRIUR3_29189, TRIUR3_21730, TRIUR3_33684, TRIUR3_22817, TRIUR3_19436, TRIUR3_13556, TRIUR3_13844, TRIUR3_06843, TRIUR3_29278, TRIUR3_32298, TRIUR3_21843, TRIUR3_12231, TRIUR3_01066, TRIUR3_04442, TRIUR3_31264, TRIUR3_21842, TRIUR3_20303, TRIUR3_15505, TRIUR3_21400, TRIUR3_13558, TRIUR3_35383, TRIUR3_15928, TRIUR3_22368, TRIUR3_19602, TRIUR3_32385, TRIUR3_17804, TRIUR3_17432, T1MC63_TRIUA, T1MHQ5_TRIUA, T1NN03_TRIUA
Autophagy - other, and Ig-like domain from next to BRCA1 gene: TRIUR3_31220, TRIUR3_30478, TRIUR3_33684, TRIUR3_22817, TRIUR3_19436, TRIUR3_13844, TRIUR3_32298, TRIUR3_12231, TRIUR3_01066, TRIUR3_04442, TRIUR3_20303, TRIUR3_15505, TRIUR3_15928, TRIUR3_22368, TRIUR3_19602, TRIUR3_17804, TRIUR3_17432, T1MC63_TRIUA, T1MHQ5_TRIUA, T1NN03_TRIUA
Mixed, incl. Autophagy, and Late nucleophagy: TRIUR3_30478, TRIUR3_33684, TRIUR3_19436, TRIUR3_13844, TRIUR3_32298, TRIUR3_12231, TRIUR3_04442, TRIUR3_15505, TRIUR3_15928, TRIUR3_22368, TRIUR3_17432, T1NN03_TRIUA
Autophagy, and Late nucleophagy: TRIUR3_33684, TRIUR3_32298, TRIUR3_15505, TRIUR3_22368, TRIUR3_17432, T1NN03_TRIUA
Phosphatidylinositol 3-kinase complex, class III, type I, and PhoX homologous domain, present in p47phox and p40phox.: TRIUR3_31220, TRIUR3_22817, TRIUR3_20303, TRIUR3_19602, T1MC63_TRIUA, T1MHQ5_TRIUA
Atg1/ULK1 kinase complex, and Autophagosome: TRIUR3_21468, TRIUR3_25175, TRIUR3_23201, TRIUR3_34274, TRIUR3_06843, TRIUR3_29278, TRIUR3_21843, TRIUR3_31264, TRIUR3_21842, TRIUR3_21400, TRIUR3_13558, TRIUR3_35383
Atg1/ULK1 kinase complex, and Autophagosome: TRIUR3_21468, TRIUR3_23201, TRIUR3_34274, TRIUR3_06843, TRIUR3_31264, TRIUR3_35383
phosphatidylinositol-3,5-bisphosphate binding, and Atg2/VPS13, C-terminal: TRIUR3_04812, TRIUR3_14258, TRIUR3_21993, TRIUR3_31830, T1N9X3_TRIUA
Mixed, incl. Lignin biosynthetic process, and Aldehyde dehydrogenase, glutamic acid active site: TRIUR3_26933, TRIUR3_02145, TRIUR3_22148, TRIUR3_09821, TRIUR3_22601, TRIUR3_01085, TRIUR3_26112, TRIUR3_35047, TRIUR3_22987, TRIUR3_33073, TRIUR3_25556, TRIUR3_16368, TRIUR3_26388, TRIUR3_12834, TRIUR3_09711, TRIUR3_18632, TRIUR3_06111, TRIUR3_07555, TRIUR3_34160, TRIUR3_04273, TRIUR3_02646, TRIUR3_15086, TRIUR3_02146, TRIUR3_34586, TRIUR3_02895, TRIUR3_32049, TRIUR3_14392, TRIUR3_17041, TRIUR3_06855, TRIUR3_22255, TRIUR3_20636, TRIUR3_29764, TRIUR3_17480, TRIUR3_14390, TRIUR3_29470, TRIUR3_27918, TRIUR3_02449, TRIUR3_32651, TRIUR3_05944, TRIUR3_20279, TRIUR3_12437, TRIUR3_08568, TRIUR3_31086, TRIUR3_28782, TRIUR3_32623, TRIUR3_11459, TRIUR3_14491, TRIUR3_30144, T1L9E0_TRIUA, T1LQV8_TRIUA, T1MFC4_TRIUA, T1MH31_TRIUA, T1MKX4_TRIUA, T1MPC0_TRIUA, T1N1S0_TRIUA, T1N655_TRIUA, T1NC76_TRIUA, T1NCB9_TRIUA, T1NPC2_TRIUA, T1NTP9_TRIUA
Mixed, incl. Lignin biosynthetic process, and Aldehyde dehydrogenase, glutamic acid active site: TRIUR3_26933, TRIUR3_02145, TRIUR3_22148, TRIUR3_01085, TRIUR3_26112, TRIUR3_35047, TRIUR3_22987, TRIUR3_33073, TRIUR3_25556, TRIUR3_26388, TRIUR3_09711, TRIUR3_18632, TRIUR3_06111, TRIUR3_07555, TRIUR3_34160, TRIUR3_04273, TRIUR3_02646, TRIUR3_15086, TRIUR3_02146, TRIUR3_34586, TRIUR3_02895, TRIUR3_14392, TRIUR3_17041, TRIUR3_06855, TRIUR3_22255, TRIUR3_20636, TRIUR3_29764, TRIUR3_17480, TRIUR3_14390, TRIUR3_27918, TRIUR3_02449, TRIUR3_32651, TRIUR3_05944, TRIUR3_20279, TRIUR3_31086, TRIUR3_28782, TRIUR3_32623, TRIUR3_11459, TRIUR3_14491, TRIUR3_30144, T1L9E0_TRIUA, T1LQV8_TRIUA, T1MFC4_TRIUA, T1MH31_TRIUA, T1N1S0_TRIUA, T1N655_TRIUA, T1NC76_TRIUA, T1NCB9_TRIUA, T1NPC2_TRIUA, T1NTP9_TRIUA
Mixed, incl. Lignin biosynthetic process, and Aldehyde dehydrogenase, glutamic acid active site: TRIUR3_26933, TRIUR3_02145, TRIUR3_22148, TRIUR3_26112, TRIUR3_35047, TRIUR3_22987, TRIUR3_33073, TRIUR3_25556, TRIUR3_26388, TRIUR3_09711, TRIUR3_06111, TRIUR3_07555, TRIUR3_34160, TRIUR3_04273, TRIUR3_02646, TRIUR3_02146, TRIUR3_34586, TRIUR3_02895, TRIUR3_14392, TRIUR3_17041, TRIUR3_06855, TRIUR3_22255, TRIUR3_20636, TRIUR3_29764, TRIUR3_17480, TRIUR3_14390, TRIUR3_27918, TRIUR3_02449, TRIUR3_32651, TRIUR3_05944, TRIUR3_20279, TRIUR3_31086, TRIUR3_28782, TRIUR3_32623, TRIUR3_11459, TRIUR3_14491, T1LQV8_TRIUA, T1MFC4_TRIUA, T1MH31_TRIUA, T1N1S0_TRIUA, T1N655_TRIUA, T1NC76_TRIUA, T1NPC2_TRIUA, T1NTP9_TRIUA
Mixed, incl. Lignin biosynthetic process, and Aldehyde dehydrogenase, glutamic acid active site: TRIUR3_26933, TRIUR3_22148, TRIUR3_26112, TRIUR3_22987, TRIUR3_33073, TRIUR3_26388, TRIUR3_06111, TRIUR3_34160, TRIUR3_04273, TRIUR3_02146, TRIUR3_34586, TRIUR3_02895, TRIUR3_14392, TRIUR3_17041, TRIUR3_06855, TRIUR3_22255, TRIUR3_20636, TRIUR3_29764, TRIUR3_17480, TRIUR3_14390, TRIUR3_27918, TRIUR3_02449, TRIUR3_05944, TRIUR3_31086, TRIUR3_28782, TRIUR3_32623, TRIUR3_11459, TRIUR3_14491, T1LQV8_TRIUA, T1MFC4_TRIUA, T1MH31_TRIUA, T1N1S0_TRIUA, T1N655_TRIUA, T1NC76_TRIUA, T1NPC2_TRIUA, T1NTP9_TRIUA
Mixed, incl. cinnamoyl-CoA reductase activity, and Aldehyde dehydrogenase, glutamic acid active site: TRIUR3_26112, TRIUR3_22987, TRIUR3_26388, TRIUR3_34160, TRIUR3_04273, TRIUR3_02895, TRIUR3_14392, TRIUR3_17041, TRIUR3_06855, TRIUR3_22255, TRIUR3_20636, TRIUR3_17480, TRIUR3_27918, TRIUR3_02449, TRIUR3_05944, TRIUR3_31086, TRIUR3_28782, TRIUR3_32623, T1LQV8_TRIUA, T1MH31_TRIUA, T1N1S0_TRIUA, T1N655_TRIUA, T1NC76_TRIUA, T1NTP9_TRIUA
Mixed, incl. Aldehyde dehydrogenase, glutamic acid active site, and cinnamoyl-CoA reductase activity: TRIUR3_22987, TRIUR3_26388, TRIUR3_02895, TRIUR3_14392, TRIUR3_17041, TRIUR3_06855, TRIUR3_22255, TRIUR3_20636, TRIUR3_17480, TRIUR3_27918, TRIUR3_05944, TRIUR3_31086, TRIUR3_28782, TRIUR3_32623, T1N1S0_TRIUA, T1N655_TRIUA, T1NC76_TRIUA, T1NTP9_TRIUA
Mixed, incl. Aldehyde dehydrogenase, glutamic acid active site, and 4-coumarate-CoA ligase activity: TRIUR3_22987, TRIUR3_26388, TRIUR3_02895, TRIUR3_14392, TRIUR3_22255, TRIUR3_20636, TRIUR3_17480, TRIUR3_27918, TRIUR3_05944, TRIUR3_28782, TRIUR3_32623, T1N1S0_TRIUA, T1NTP9_TRIUA
Mixed, incl. Aldehyde dehydrogenase, glutamic acid active site, and 4-coumarate-CoA ligase activity: TRIUR3_22987, TRIUR3_02895, TRIUR3_14392, TRIUR3_20636, TRIUR3_32623, T1N1S0_TRIUA, T1NTP9_TRIUA
Mixed, incl. Aldehyde dehydrogenase, glutamic acid active site, and 4-coumarate-CoA ligase activity: TRIUR3_26388, TRIUR3_22255, TRIUR3_17480, TRIUR3_27918, TRIUR3_05944, TRIUR3_28782
Mixed, incl. O-methyltransferase domain, and Oxygen oxidoreductase covalent FAD-binding site: TRIUR3_26933, TRIUR3_22148, TRIUR3_33073, TRIUR3_06111, TRIUR3_02146, TRIUR3_34586, TRIUR3_29764, TRIUR3_14390, TRIUR3_11459, TRIUR3_14491, T1MFC4_TRIUA, T1NPC2_TRIUA
Mixed, incl. Melatonin biosynthetic process, and Oxygen oxidoreductase covalent FAD-binding site: TRIUR3_26933, TRIUR3_22148, TRIUR3_06111, TRIUR3_02146, TRIUR3_34586, TRIUR3_29764, TRIUR3_11459
Berberine and berberine like , and Secretory peroxidase: TRIUR3_09821, TRIUR3_22601, TRIUR3_12834, TRIUR3_32049, TRIUR3_29470, TRIUR3_12437, TRIUR3_08568, T1MKX4_TRIUA
Sinapyl alcohol dehydrogenase activity, and NGF-stimulated transcription: TRIUR3_03807, TRIUR3_13001, TRIUR3_03935, TRIUR3_01079, TRIUR3_02896, TRIUR3_21168, TRIUR3_07677, TRIUR3_33210, T1LN38_TRIUA, T1N715_TRIUA
NGF-stimulated transcription, and Sinapyl alcohol dehydrogenase activity: TRIUR3_02896, TRIUR3_21168, TRIUR3_07677, T1LN38_TRIUA, T1N715_TRIUA
Plant methyltransferase dimerisation domain, and Lignin metabolic process: TRIUR3_34365, TRIUR3_27403, TRIUR3_22149, TRIUR3_04788, TRIUR3_11040
Dimerisation domain, and Hydrogen peroxide: TRIUR3_35180, TRIUR3_11276, TRIUR3_10390, TRIUR3_12408, T1NLN1_TRIUA
Berberine and berberine like , and Hydrogen peroxide: TRIUR3_21521, TRIUR3_10667, TRIUR3_11278, T1MIE1_TRIUA, T1MQ01_TRIUA
NGF-stimulated transcription, and Cinnamyl alcohol dehydrogenase-like: TRIUR3_16739, TRIUR3_09237, TRIUR3_20864, TRIUR3_20283, T1LES0_TRIUA, T1N8L0_TRIUA
Peroxidase, active site, and Lignin metabolic process: TRIUR3_24748, TRIUR3_29851, TRIUR3_22311, TRIUR3_09780, T1L787_TRIUA, T1L7J1_TRIUA, T1M1E9_TRIUA
14-3-3 protein, conserved site, and Phosphatidylethanolamine binding: TRIUR3_35020, TRIUR3_35084, TRIUR3_22458, TRIUR3_02415, TRIUR3_22218, TRIUR3_11025
Mixed, incl. Sodium/hydrogen exchanger family, and Laccase: TRIUR3_23164, TRIUR3_18477, TRIUR3_14384, TRIUR3_28374, TRIUR3_29696, TRIUR3_34506, TRIUR3_26390, TRIUR3_10252, T1M5V3_TRIUA, T1N9V4_TRIUA
